Teichoic acid biosynthesis - Acinetobacter towneri
KEGG pathway atg00552
Organism: Acinetobacter towneri (Prokaryotes > Bacteria > other Gammaproteobacteria > Acinetobacter)
The steps and any description are KEGG's general ones. This genome's genes are matched to them by orthology.
Class: Metabolism > Glycan biosynthesis and metabolism

Reactions
* di-trans,poly-cis-Undecaprenyl diphosphate => di-trans,poly-cis-Undecaprenyl phosphate. di-trans,poly-cis-Undecaprenyl diphosphate + H2O <=> di-trans,poly-cis-Undecaprenyl phosphate + Orthophosphate (R05627, EC 3.6.1.27). Catalysed by undecaprenyl-diphosphatase: J4G44_12205; undecaprenyl-diphosphatase: J4G44_00075, J4G44_05635.
